A KEGG organism pathway
Organism: Elizabethkingia anophelis NUHP1 (Prokaryotes > Bacteria > Bacteroidota > Elizabethkingia)
The steps and any description are KEGG's general ones. This genome's genes are matched to them by orthology.

Genes
  BD94_2122: Anthranilate synthase, aminase component [K01657; EC 4.1.3.27]
  BD94_2120: Anthranilate synthase, amidotransferase component / Para-aminobenzoate synthase, amidotransferase component [K01658; EC 4.1.3.27]
  BD94_2442: Long-chain-fatty-acid--CoA ligase [K01897; EC 6.2.1.3]
  BD94_3088: Long-chain-fatty-acid--CoA ligase [K01897; EC 6.2.1.3]
  BD94_3478: 3,4-dihydroxy-2-butanone 4-phosphate synthase / GTP cyclohydrolase II [K01497; EC 3.5.4.25]
  BD94_2992: Diaminohydroxyphosphoribosylaminopyrimidine deaminase / 5-amino-6-(5-phosphoribosylamino)uracil reductase [K11752; EC 3.5.4.26, 1.1.1.193]
  BD94_0384: RND efflux system, outer membrane lipoprotein, NodT family [K18139]
  BD94_0894: RND efflux system, outer membrane lipoprotein, NodT family [K18139]
  BD94_0993: RND efflux system outer membrane lipoprotein NodT precursor [K18139]
  BD94_1207: hypothetical protein [K18139]
  BD94_1422: RND efflux system, outer membrane lipoprotein, NodT family [K18139]
  BD94_2059: Outer membrane protein oprM [K18139]
  BD94_2341: RND efflux system, outer membrane lipoprotein, NodT family [K18139]
  BD94_1574: hypothetical protein [K20344]
  BD94_0561: Inner membrane protein translocase component YidC, long form [K03217]
  BD94_2167: Protein-export membrane protein SecD / Protein-export membrane protein SecF [K12257]
  BD94_0360: hypothetical protein [K03073]
  BD94_1078: hypothetical protein [K03075]
  BD94_3640: Preprotein translocase secY subunit [K03076]
  BD94_0306: Preprotein translocase subunit YajC [K03210]
  BD94_0065: Protein export cytoplasm protein SecA ATPase RNA helicase [K03070; EC 7.4.2.8]
  BD94_0405: Signal recognition particle receptor protein FtsY (alpha subunit) [K03110]
  BD94_2987: Signal recognition particle, subunit Ffh SRP54 [K03106; EC 3.6.5.4]
  BD94_2498: Non-hemolytic phospholipase C [K01114; EC 3.1.4.3]
  BD94_1460: Lanthionine biosynthesis protein LanB [K20483; EC 3.13.2.4]
  BD94_0661: hypothetical protein [K20484; EC 3.13.2.4]
  BD94_0662: hypothetical protein [K20484; EC 3.13.2.4]

The pathway described above: Quorum sensing - Elizabethkingia anophelis NUHP1
KEGG pathway eao02024
Class: Cellular Processes > Cellular community - prokaryotes
